PpGpp biosynthesis in Streptococcus pluranimalium

Class: Purine metabolism. Proteins placed by automatic annotation (unreviewed entries).

Sub-pathway: ppGpp from GTP
Step 1 of 2: GTP diphosphokinase (EC 2.7.6.5). Genes: C0J00_09770 (A0A2L0D6A4)
  GTP + ATP = guanosine 3'-diphosphate 5'-triphosphate + AMP [RHEA:22088]

Not placed at a step:
Other members. Genes: C0J00_03745 (A0A2L0D378), C0J00_05475 (A0A2L0D430)
